Path2Models BMID000000141837: Reactions with no subsystem (part 3 of 4)
Organism: Caldicellulosiruptor kronotskyensis (strain DSM 18902 / VKM B-2412 / 2002)
496 reactions and 289 genes.

- H2O + a peptide with a leader sequence <=> a leader sequence + a peptide in the intracellular. MNXR61786_i (EC 3.4.21.89), encoded by MetaCyc_GI5C_1115_MONOMER.
- H2O + a O-sialoglycoprotein <=> a peptide in the intracellular. MNXR61809_i (EC 3.4.24.57), encoded by MetaCyc_GI5C_903_MONOMER.
- a cleaved type IV prepillin + a peptide <=> a type IV prepillin in the intracellular. MNXR61801_i (EC 3.4.23.43), encoded by MetaCyc_GI5C_858_MONOMER.
- H2O + peptidoglycan <=> N-acetylmuramate + a peptide in the intracellular. MNXR61806_i (EC 3.4.24.32, 3.5.1.28), encoded by MetaCyc_GI5C_1671_MONOMER.
- 2 H(+) + riboflavin + NADPH <=> H(+) + reduced riboflavin + NADP(+) in the intracellular. reduced-riboflavin:NADP+ oxidoreductase (EC 1.5.1.30, 1.5.1.41), encoded by MetaCyc_GI5C_235_MONOMER.
- H(+) + (S)-2-hydroxy-2-ethyl-3-oxobutanoate + NADPH <=> (2R,3R)-2,3-dihydroxy-3-methylpentanoate + NADP(+) in the intracellular. MNXR3146_i (EC 1.1.1.86), encoded by MetaCyc_GI5C_2194_MONOMER.
- H(+) + NADPH + 3-oxo-docosapentaenoyl-CoA <=> NADP(+) + 3-hydroxy-docosapentaenoyl-CoA in the intracellular. MNXR62989_i (EC 1.1.1.100), encoded by MetaCyc_GI5C_1581_MONOMER.
- a (1'-hydroxy-3',5'-dioxo-2'-(3''-oxobutanoyl)cyclohexyl)-3,5-dioxohexanethioate-[PKS-acp] + NADPH <=> a (1',5'-dihydroxy-3'-oxo-2'-(3''-oxobutanoyl)cyclohexyl)-3,5-dioxohexanethioate-[PKS-acp] + NADP(+) in the intracellular. MNXR24381_i (EC 1.3.1.-), encoded by MetaCyc_GI5C_42_MONOMER or MetaCyc_GI5C_222_MONOMER or MetaCyc_GI5C_550_MONOMER or MetaCyc_GI5C_1531_MONOMER or MetaCyc_GI5C_2219_MONOMER or MetaCyc_GI5C_2268_MONOMER.
- 3 H(+) + NADP(+) + divinyl protochlorophyllide a <=> NADPH + 131-oxo-magnesium-protoporphyrin IX 13-monomethyl ester in the intracellular. MNXR37828_i (EC 1.14.13.-), no gene assigned.
- 3 H(+) + NADP(+) + 131-oxo-magnesium-protoporphyrin IX 13-monomethyl ester <=> NADPH + 131-hydroxy-magnesium-protoporphyrin IX 13-monomethyl ester in the intracellular. MNXR37827_i (EC 1.14.13.-), no gene assigned.
- H2O + NADPH + magnesium-protoporphyrin IX 13-monomethyl ester <=> 3 H(+) + NADP(+) + 131-hydroxy-magnesium-protoporphyrin IX 13-monomethyl ester in the intracellular. MNXR52397_i (EC 1.14.13.-), no gene assigned.
- NADH(2-) + H2O <=> (6S)-6beta-hydroxy-1,4,5,6-tetrahydronicotinamide adenine dinucleotide in the intracellular. MNXR22348_i, no gene assigned.
- NADH(2-) + H2O <=> (6R)-6beta-hydroxy-1,4,5,6-tetrahydronicotinamide adenine dinucleotide in the intracellular. MNXR22349_i, no gene assigned.
- H2O + cis-aconitate(3-) <=> D-threo-isocitrate(3-) in the intracellular. MNXR444_i (EC 4.2.1.3), encoded by MetaCyc_GI5C_2161_MONOMER.
- citrate <=> D-threo-isocitrate(3-) in the intracellular. RXN-14047, encoded by MetaCyc_GI5C_2161_MONOMER.
- CoA + a ribosomal protein-N-acetyl-L-alanine <=> acetyl-CoA(4-) + a ribosomal protein-L-alanine in the intracellular. MNXR19372_i (EC 2.3.1.128), encoded by MetaCyc_GI5C_2243_MONOMER.
- CoA + acetoacetyl-CoA <=> 2 acetyl-CoA(4-) in the intracellular. MNXR61851_i (EC 2.3.1.9), no gene assigned.
- acetoacetate + L-3-aminobutanoyl-CoA(3-) <=> acetyl-CoA(4-) + (5S)-5-amino-3-oxohexanoic acid zwitterion in the intracellular. MNXR20687_i, no gene assigned.
- 2 a biotinylated [BCCP monomer] <=> a biotinylated [BCCP dimer] in the intracellular. MNXR22800_i, no gene assigned.
- pyruvate + 3'-phospho-L-histidine <=> a [protein]-L-histidine + phosphoenolpyruvate in the intracellular. MNXR61613_i (EC 2.7.3.9), encoded by MetaCyc_GI5C_2476_MONOMER.
- H(+) + a protein N-phospho-L-histidine + ADP <=> ATP + a [protein]-L-histidine in the intracellular. MNXR19579_i (EC 2.7.13.3), encoded by MetaCyc_GI5C_1446_MONOMER.
- H2O + monocarboxylic acid amide <=> H(+) + NH4(+) + fatty acid anion in the intracellular. Monocarboxylic acid amide amidohydrolase (EC 3.5.1.4), encoded by MetaCyc_GI5C_1934_MONOMER.
- H(+) + fatty acid anion + a primary alcohol <=> carboxylic ester + H2O in the intracellular. Carboxylic-ester hydrolase (EC 3.1.1.1), encoded by MetaCyc_GI5C_596_MONOMER.
- N-acetylmuramoyl-L-alanyl-D-isoglutaminyl-N-(β-D-asparatyl)-L-lysyl-D-alanine-diphosphoundecaprenyl-N-acetylglucosamine + NH4(+) <=> N-acetylmuramoyl-L-alanyl-D-isoglutaminyl-N-(β-D-asparaginyl)-L-lysyl-D-alanine-diphosphoundecaprenyl-N-acetylglucosamine + H2O in the intracellular. MNXR21402_i, no gene assigned.
- H(+) + a peptidoglycan dimer (tetrapeptide) + Undecaprenyl diphosphate <=> 2 N-acetylmuramoyl-L-alanyl-D-isoglutaminyl-N-(β-D-asparaginyl)-L-lysyl-D-alanine-diphosphoundecaprenyl-N-acetylglucosamine in the intracellular. MNXR62355_i (EC 2.4.1.129), encoded by MetaCyc_GI5C_1923_MONOMER.
- H(+) + N-acetylmuramoyl-L-alanyl-D-glutamyl-L-lysyl-D-alanine-diphosphoundecaprenyl-N-acetylglucosamine + NH4(+) <=> H(+) + N-acetylmuramoyl-L-alanyl-D-isoglutaminyl-L-lysyl-D-alanyl-diphosphoundecaprenyl-N-acetylglucosamine + H2O in the intracellular. MNXR21404_i, no gene assigned.
- H(+) + N-acetylmuramoyl-L-alanyl-D-isoglutaminyl-N-(β-D-asparatyl)-L-lysyl-D-alanine-diphosphoundecaprenyl-N-acetylglucosamine + ADP + phosphate <=> N-acetylmuramoyl-L-alanyl-D-isoglutaminyl-L-lysyl-D-alanyl-diphosphoundecaprenyl-N-acetylglucosamine + ATP + D-aspartate(1-) in the intracellular. MNXR21403_i (EC 6.3.1.12), no gene assigned.
- H(+) + NH4(+) <=> NH4(+) in the intracellular. MNXR24226_i, no gene assigned.
- H(+) + 2-iminoacetate + H2O <=> NH4(+) + glyoxylate in the intracellular. MNXR62931_i (EC 1.4.3.19), no gene assigned.
- L-4-hydroxy-2-keto-glutarate: C5H4O6 <=> glyoxylate + pyruvate in the intracellular. RXN-13990, no gene assigned.
- (S)-lactate + 2 ferricytochrome c <=> 2 a reduced c-type cytochrome + pyruvate in the intracellular. MNXR61999_i (EC 1.1.2.3), encoded by MetaCyc_GI5C_819_MONOMER.
- H2O + 4-aminoimidazole <=> 2 H(+) + NH4(+) + 4-imidazolone in the intracellular. MNXR37249_i (EC 3.5.4.8), no gene assigned.
- H(+) + H2O + 4-imidazolone <=> N-formimidoylglycine zwitterion in the intracellular. MNXR37275_i (EC 3.5.2.-), no gene assigned.
- 4 H(+) + H2O + 4 porphobilinogen(1-) <=> 4 H(+) + 4 NH4(+) + hydroxymethylbilane in the intracellular. MNXR37222_i (EC 2.5.1.61), encoded by MetaCyc_GI5C_1542_MONOMER.
- 8 H(+) + a reduced nitrogenase + dinitrogen <=> an oxidized nitrogenase + 2 NH4(+) + H2 in the intracellular. MNXR62035_i, encoded by MetaCyc_GI5C_2171_MONOMER.
- H(+) + ascorbate + L-dehydroascorbate <=> 2 Ascorbate radical in the intracellular. MNXR57496_i (EC 1.11.1.11), no gene assigned.
- 2 H2O + 2 Ascorbate radical <=> 2 H(+) + 2 ascorbate + hydrogen peroxide in the intracellular. MNXR56782_i (EC 1.11.1.11), no gene assigned.
- H(+) + 2 ascorbate + hydrogen peroxide <=> ascorbate + 2 H2O + L-dehydroascorbate in the intracellular. MNXR22154_i (EC 1.11.1.11), no gene assigned.
- H(+) + H2O + L-dehydroascorbate <=> dehydroascorbate (bicyclic form) in the intracellular. MNXR22392_i, no gene assigned.
- H(+) + 2,3-diketogulonate <=> dehydroascorbate (bicyclic form) in the intracellular. MNXR22391_i, no gene assigned.
- 3 H(+) + L-threonate + oxalate(2-) <=> hydrogen peroxide + dehydroascorbate (bicyclic form) in the intracellular. MNXR22393_i, no gene assigned.
- 3 H(+) + cyclic-2,3-O-oxalyl-L-threonate <=> dehydroascorbate (bicyclic form) in the intracellular. MNXR22397_i, no gene assigned.
- 2 H2O + 2 ATP + 2 L-glutamine zwitterion + cobyrinate <=> 3 H(+) + 2 ADP + 2 L-glutamate + 2 phosphate + cob(II)yrinic acid a,c diamide(4-) in the intracellular. MNXR63614_i (EC 6.3.5.11), encoded by MetaCyc_GI5C_499_MONOMER or MetaCyc_GI5C_2629_MONOMER.
- ATP + an N10-formyl-tetrahydrofolate + L-glutamate <=> ADP + an N10-formyl-tetrahydrofolate + phosphate in the intracellular. MNXR37110_i (EC 6.3.2.17), no gene assigned.
- ADP + an N10-formyl-tetrahydrofolate + phosphate <=> a tetrahydrofolate-glutamate + ATP + formate in the intracellular. MNXR22734_i (EC 6.3.4.3), encoded by MetaCyc_GI5C_445_MONOMER.
- H(+) + N(2)-formyl-N(1)-(5-phospho-D-ribosyl)glycinamide(2-) + ADP + phosphate <=> ATP + formate + N(1)-(5-phospho-D-ribosyl)glycinamide(1-) in the intracellular. glycinamide ribonucleotide transformylase (EC 2.1.2.-), encoded by MetaCyc_GI5C_1560_MONOMER.
- H2O + formyl-L-methionyl peptide <=> H(+) + formate + methionyl peptide in the intracellular. Formyl-L-methionyl peptide amidohydrolase (EC 3.5.1.88), encoded by MetaCyc_GI5C_1696_MONOMER.
- H2O + GTP <=> H(+) + formate + 7,8-dihydroneopterin 3'-triphosphate(4-) in the intracellular. GTP 7,8-8,9-dihydrolase (EC 3.5.4.16), encoded by MetaCyc_GI5C_2248_MONOMER.
- H2O + N-formylkynurenine <=> 3 H(+) + L-kynurenine zwitterion + formate in the intracellular. MNXR37029_i (EC 3.5.1.9), encoded by MetaCyc_GI5C_2109_MONOMER.
- a tetrahydrofolate-glutamate + ATP + L-glutamate <=> a tetrahydrofolate-glutamate + ADP + phosphate in the intracellular. MNXR37108_i (EC 6.3.2.17), no gene assigned.
- a 5,10-methylene-tetrahydrofolate + ATP + L-glutamate <=> a 5,10-methylene-tetrahydrofolate + ADP + phosphate in the intracellular. MNXR37935_i (EC 6.3.2.17), no gene assigned.
- isocitrate(3-) <=> citrate in the intracellular. citrate hydroxymutase (EC 4.2.1.3), encoded by Calkro_2109.
- (2S)-2-isopropylmalate(2-) <=> (2R,3S)-3-isopropylmalate(2-) in the intracellular. 3-isopropylmalate dehydratase (EC 4.2.1.33), encoded by Calkro_0531 or Calkro_0532 or MetaCyc_GI5C_547_MONOMER or MetaCyc_GI5C_548_MONOMER.
- D-galacturonate <=> D-tagaturonate in the intracellular. MNXR2850_i (EC 5.3.1.12), encoded by MetaCyc_GI5C_1349_MONOMER.
- keto-D-fructuronate <=> D-glucuronate in the intracellular. MNXR61965_i (EC 5.3.1.12), encoded by MetaCyc_GI5C_1349_MONOMER.
- H2O + alpha-D-glucosiduronic acid <=> H(+) + a primary alcohol + D-glucuronate in the intracellular. MNXR61688_i (EC 3.2.1.139), encoded by MetaCyc_GI5C_1843_MONOMER.
- H2O + glycerol 1-phosphodiester <=> H(+) + sn-glycerol 3-phosphate(2-) + a primary alcohol in the intracellular. Glycerophosphodiester glycerophosphohydrolase (EC 3.1.4.46), encoded by MetaCyc_GI5C_1963_MONOMER.
- H2O + alpha-L-fucoside <=> L-fucose + a primary alcohol in the intracellular. alpha-L-fucoside fucohydrolase (EC 3.2.1.51), encoded by MetaCyc_GI5C_589_MONOMER or MetaCyc_GI5C_590_MONOMER or MetaCyc_GI5C_600_MONOMER.
- acceptor beta-D-glucuronoside + H2O <=> a primary alcohol + D-glucuronate in the intracellular. MNXR61891_i (EC 3.2.1.31), encoded by MetaCyc_GI5C_122_MONOMER.
- a primary alcohol + phosphate <=> phosphate monoester (0) + H2O in the intracellular. phosphate-monoester phosphohydrolase (EC 3.1.3.1, 3.1.3.2), encoded by MetaCyc_GI5C_2631_MONOMER or MetaCyc_GI5C_1456_MONOMER.
- [protein]-disulfide + H2O + a primary alcohol <=> alkyl hydroperoxide + 2 peptidyl-cysteine in the intracellular. MNXR61450_i (EC 1.11.1.15), encoded by MetaCyc_GI5C_19_MONOMER.
- thioredoxin + alkyl hydroperoxide <=> thioredoxin disulfide + H2O + a primary alcohol in the intracellular. MNXR63926_i (EC 1.11.1.15), encoded by MetaCyc_GI5C_19_MONOMER.
- H(+) + thioredoxin + trioxidosulfanidosulfate(1-) + O-acetyl-L-serine zwitterion <=> thioredoxin disulfide + acetate + L-cysteine zwitterion + HSO(3)(-) in the intracellular. O3-acetyl-L-serine:thiosulfate 2-amino-2-carboxyethyltransferase (reducing, L-cysteine-forming) (EC 2.5.1.47, 2.5.1.49, 4.2.99.8), encoded by Calkro_1110 or Calkro_1508 or Calkro_1573.
- 2 H(+) + acetate + L-selenocysteine zwitterion <=> H(+) + O-acetyl-L-serine zwitterion + hydrogen selenide in the intracellular. O3-Acetyl-L-serine acetate-lyase (adding hydrogen sulfide) (EC 2.5.1.47), encoded by MetaCyc_GI5C_1141_MONOMER or MetaCyc_GI5C_1614_MONOMER or MetaCyc_GI5C_1572_MONOMER.
- L-cysteine zwitterion + an L-cysteine desulfurase <=> L-alanine zwitterion + an [L-cysteine desulfurase]-S-sulfanyl-L-cysteine in the intracellular. MNXR24160_i (EC 2.8.1.7), encoded by MetaCyc_GI5C_1025_MONOMER.
- AMP + an L-cysteine desulfurase + a thiocarboxy-adenylated-[ThiS-Protein] <=> an [L-cysteine desulfurase]-S-sulfanyl-L-cysteine + a carboxy-adenylated-[ThiS sulfur-carrier protein] in the intracellular. MNXR22265_i, no gene assigned.
- H(+) + HSO(3)(-) <=> HSO(3)(-) in the intracellular. MNXR23192_i, no gene assigned.
- sn-glycerol 1-phosphate(2-) + a diacylglycerol prolipoprotein <=> a prolipoprotein + sn-glycerol 3-phosphate(2-) in the intracellular. MNXR63856_i, encoded by MetaCyc_GI5C_1928_MONOMER.
- S-methyl-5-thio-D-ribulose 1-phosphate(2-) <=> 1-methylthio-xylulose 5-phosphate: C6H11O7PS in the intracellular. RXN-14006, no gene assigned.
- a prenyl-P-P-GlcNAc-ManNAc-P-Gro-(P-Gro)m-(Glc)n + UDP <=> a prenyl-P-P-GlcNAc-ManNAc-P-Gro-(P-Gro)n + UDP-D-glucose(2-) in the intracellular. MNXR64194_i (EC 2.4.1.52), no gene assigned.
- a prenyl-P-P-GlcNAc-ManNAc-P-Gro-(P-Gro)n + CDP-glycerol(2-) <=> a prenyl-P-P-GlcNAc-ManNAc-P-Gro-(P-Gro)n + CMP in the intracellular. MNXR24798_i (EC 2.7.8.12), encoded by MetaCyc_GI5C_385_MONOMER.
- H(+) + 6-O-(1-glycerylphosphonato)-N-acetyl-beta-D-mannosaminyl-(1->4)-N-acetyl-beta-D-glucosaminyl undecaprenyl diphosphate + CMP <=> N-acetyl-beta-D-mannosaminyl-(1->4)-N-acetyl-D-glucosaminyl undecaprenyl diphosphate + CDP-glycerol(2-) in the intracellular. MNXR64193_i (EC 2.7.8.-), encoded by MetaCyc_GI5C_385_MONOMER.
- H(+) + UDP + N-acetyl-beta-D-mannosaminyl-(1->4)-N-acetyl-D-glucosaminyl undecaprenyl diphosphate <=> N-acetyl-D-glucosaminyldiphospho-ditrans,octacis-undecaprenol + UDP-N-acetyl-alpha-D-mannosamine in the intracellular. UDP-N-acetyl-D-mannosamine:N-acetyl-beta-D-glucosaminyldiphosphoundecaprenol beta-1,4-N-acetylmannosaminyltransferase (EC 2.4.1.187), encoded by MetaCyc_GI5C_610_MONOMER.
- UDP-N-acetyl-alpha-D-glucosamine(2-) + ditrans,octacis-undecaprenyl phosphate <=> N-acetyl-D-glucosaminyldiphospho-ditrans,octacis-undecaprenol + UMP(2-) in the intracellular. UDP-N-acetyl-D-glucosamine:undecaprenyl-phosphate N-acetyl-D-glucosamine phosphotransferase (EC 2.7.8.33), encoded by MetaCyc_GI5C_1862_MONOMER.
- ditrans,octacis-undecaprenyl phosphate + UDP-N-acetylmuramoyl-L-alanyl-γ-D-glutamyl-L-lysyl-D-alanine <=> N-acetylmuramoyl-L-alanyl-γ-D-glutamyl-L-lysyl- D-alanyl-diphosphoundecaprenol + UMP(2-) in the intracellular. MNXR37391_i (EC 2.7.8.13), encoded by MetaCyc_GI5C_1920_MONOMER.
- H(+) + N-acetylmuramoyl-L-alanyl-D-glutamyl-L-lysyl-D-alanine-diphosphoundecaprenyl-N-acetylglucosamine + UDP <=> N-acetylmuramoyl-L-alanyl-γ-D-glutamyl-L-lysyl- D-alanyl-diphosphoundecaprenol + UDP-N-acetyl-alpha-D-glucosamine(2-) in the intracellular. MNXR62354_i (EC 2.4.1.227), no gene assigned.
- H(+) + N-acetylglucosamine--N-acetylmuramyl-(pentapeptide) pyrophosphoryl-decaprenol + UDP <=> N-acetylmuramoyl-pentapeptide-diphospho-decaprenol + UDP-N-acetyl-alpha-D-glucosamine(2-) in the intracellular. MNXR62270_i (EC 2.4.1.227), encoded by MetaCyc_GI5C_1917_MONOMER.
- UDP-N-acetylmuramoyl-L-alanyl-D-glutamyl-6-carboxy-L-lysyl-D-alanyl-D-alanine + trans,octacis-decaprenyl phosphate <=> N-acetylmuramoyl-pentapeptide-diphospho-decaprenol + UMP(2-) in the intracellular. MNXR62269_i (EC 2.7.8.-), encoded by MetaCyc_GI5C_1920_MONOMER.
- UDP-N-acetylmuramoyl-L-alanyl-gamma-D-glutamyl-L-lysyl-D-alanyl-D-alanine(3-) + ditrans,octacis-undecaprenyl phosphate <=> undecaprenyldiphosphonato-N-acetylmuramoyl-L-alanyl-D-gamma-glutamyl-L-lysyl-D-alanyl-D-alanine + UMP(2-) in the intracellular. MNXR36198_i (EC 2.7.8.13), encoded by MetaCyc_GI5C_1920_MONOMER.
- UMP(2-) + α-D-galactosyl-diphosphoundecaprenol <=> ditrans,octacis-undecaprenyl phosphate + UDP-alpha-D-galactose in the intracellular. MNXR61617_i (EC 2.7.8.6), encoded by MetaCyc_GI5C_52_MONOMER or MetaCyc_GI5C_375_MONOMER.
- a prenyl-P-P-GlcNAc-ManNAc-P-Gro-(P-Gro)m-(Glc)n + peptidoglycan <=> a peptidoglycan-P-GlcNAc-ManNAc-P-Gro-(P-Gro)m(Glc)n + ditrans,octacis-undecaprenyl phosphate in the intracellular. MNXR64195_i (EC 2.7.8.-), no gene assigned.
- H2O + Asn-tRNA(Asn) <=> 2 H(+) + L-asparagine zwitterion + tRNA(Asn) in the intracellular. MNXR62606_i (EC 3.1.1.29), encoded by MetaCyc_GI5C_2039_MONOMER.
- H2O + N-substituted aminoacyl-tRNA <=> an N-substituted amino acid + polynucleotide in the intracellular. MNXR61873_i (EC 3.1.1.29), encoded by MetaCyc_GI5C_2039_MONOMER.
- peptidylproline (ω = 180) <=> peptidylproline (ω = 0) in the intracellular. MNXR49336_i (EC 5.2.1.8), encoded by MetaCyc_GI5C_882_MONOMER or MetaCyc_GI5C_2037_MONOMER.
- H2O + a protein L-serine phosphate <=> a [protein]-L-serine + phosphate in the intracellular. MNXR24087_i (EC 3.1.3.-), encoded by MetaCyc_GI5C_1691_MONOMER or MetaCyc_GI5C_2576_MONOMER.
- an insertion sequence element IS30 <=> an insertion sequence IS30 with integrated transposon in the intracellular. MNXR24206_i (EC 2.7.7.-), encoded by MetaCyc_GI5C_243_MONOMER or MetaCyc_GI5C_2527_MONOMER.
- a DNA containing a apyrimidinic site <=> a damaged DNA pyrimidine in the intracellular. MNXR24138_i (EC 4.2.99.18), encoded by MetaCyc_GI5C_1283_MONOMER.
- a 3'-terminal unsaturated sugar + a 5'-phosphopolynucleotide <=> a DNA containing abasic site in the intracellular. MNXR20028_i (EC 4.2.99.18), encoded by MetaCyc_GI5C_1283_MONOMER.
- single-stranded DNA <=> a short RNA Segment in the intracellular. MNXR63873_i (EC 2.7.7.-), encoded by MetaCyc_GI5C_1968_MONOMER.
- H2O + mannan <=> mannotetraose in the intracellular. MNXR61726_i (EC 3.2.1.78), encoded by MetaCyc_GI5C_873_MONOMER or MetaCyc_GI5C_876_MONOMER or MetaCyc_GI5C_1175_MONOMER.
- a (1->5)-α-L-arabinan oligosaccharide <=> an L-arabinan + H2O in the intracellular. MNXR19809_i (EC 3.2.1.99), no gene assigned.
- H(+) + D-ribulose 5-phosphate(2-) + ADP <=> ATP + D-ribulose in the intracellular. MNXR4586_i (EC 2.7.1.16, 2.7.1.47), no gene assigned.
- H2O + nigerose <=> 2 alpha-D-glucose in the intracellular. MNXR14470_i (EC 3.2.1.-, 3.2.1.20, 3.2.1.3), encoded by MetaCyc_GI5C_594_MONOMER or MetaCyc_GI5C_724_MONOMER or MetaCyc_GI5C_878_MONOMER or MetaCyc_GI5C_1631_MONOMER or MetaCyc_GI5C_2086_MONOMER or MetaCyc_GI5C_2401_MONOMER.
- H2O + alpha-D-glucose <=> alpha-maltohexaose + alpha-D-glucose in the intracellular. MNXR61734_i (EC 3.2.1.1, 3.2.1.98), encoded by MetaCyc_GI5C_271_MONOMER or MetaCyc_GI5C_289_MONOMER or MetaCyc_GI5C_2229_MONOMER or MetaCyc_GI5C_2465_MONOMER.
- H2O + alpha-D-glucose <=> alpha-maltopentaose + alpha-D-glucose in the intracellular. MNXR61869_i (EC 3.2.1.1), encoded by MetaCyc_GI5C_271_MONOMER or MetaCyc_GI5C_289_MONOMER or MetaCyc_GI5C_2229_MONOMER or MetaCyc_GI5C_2465_MONOMER.
- H2O + alpha-maltotriose <=> beta-maltose + alpha-D-glucose in the intracellular. MNXR39720_i (EC 3.2.1.20), encoded by MetaCyc_GI5C_289_MONOMER.
- starch + H2O <=> glucose + beta-maltose in the intracellular. MNXR61672_i (EC 3.2.1.1), encoded by MetaCyc_GI5C_271_MONOMER or MetaCyc_GI5C_289_MONOMER or MetaCyc_GI5C_2229_MONOMER or MetaCyc_GI5C_2465_MONOMER.
- starch + H2O <=> D-glucopyranose + linear maltodextrin + beta-maltose in the intracellular. MNXR62565_i (EC 3.2.1.-), encoded by MetaCyc_GI5C_271_MONOMER or MetaCyc_GI5C_289_MONOMER or MetaCyc_GI5C_2229_MONOMER or MetaCyc_GI5C_2465_MONOMER.
- alpha,alpha-trehalose + linear maltodextrin <=> a maltooligosyl-trehalose in the intracellular. MNXR61690_i (EC 3.2.1.141), encoded by MetaCyc_GI5C_271_MONOMER or MetaCyc_GI5C_289_MONOMER or MetaCyc_GI5C_2229_MONOMER or MetaCyc_GI5C_2465_MONOMER.
- linear maltodextrin <=> a maltooligosyl-trehalose in the intracellular. MNXR61837_i (EC 5.4.99.15), no gene assigned.
- H2O + glycogen <=> linear maltodextrin in the intracellular. MNXR63227_i (EC 3.2.1.68), encoded by MetaCyc_GI5C_2067_MONOMER.
- linear maltodextrin + phosphate <=> linear maltodextrin + alpha-D-glucose 1-phosphate(2-) in the intracellular. 1,4-alpha-D-Glucan:orthophosphate alpha-D-glucosyltransferase (EC 2.4.1.1), encoded by MetaCyc_GI5C_292_MONOMER or MetaCyc_GI5C_2130_MONOMER.
- beta-D-glucose + alpha-D-glucose 1-phosphate(2-) <=> beta-cellobiose + phosphate in the intracellular. MNXR37050_i (EC 2.4.1.20), encoded by MetaCyc_GI5C_2226_MONOMER.
- H2O + cellodextrin <=> beta-cellobiose in the intracellular. MNXR36908_i (EC 3.2.1.176, 3.2.1.91), encoded by MetaCyc_GI5C_875_MONOMER or MetaCyc_GI5C_872_MONOMER or MetaCyc_GI5C_883_MONOMER or MetaCyc_GI5C_2444_MONOMER.
- H2O + maltotetraose <=> 2 beta-cellobiose in the intracellular. MNXR62577_i (EC 3.2.1.-, 3.2.1.91), encoded by MetaCyc_GI5C_875_MONOMER or MetaCyc_GI5C_872_MONOMER or MetaCyc_GI5C_883_MONOMER or MetaCyc_GI5C_2444_MONOMER.
- 2 beta-D-glucose <=> beta-cellobiose + H2O in the intracellular. cellobiose glucohydrolase (EC 3.2.1.108, 3.2.1.21, 3.2.1.74), encoded by MetaCyc_GI5C_2228_MONOMER.
- cellodextrin + phosphate <=> a 1,4-β-D-glucan + alpha-D-glucose 1-phosphate(2-) in the intracellular. MNXR37051_i (EC 2.4.1.49), encoded by MetaCyc_GI5C_1614_MONOMER.
- beta-D-glucose 1-phosphate(2-) <=> alpha-D-glucose 1-phosphate(2-) in the intracellular. MNXR37313_i, no gene assigned.
- phosphate + alpha-D-glucose <=> alpha-D-glucose 1-phosphate(2-) + alpha-D-glucose in the intracellular. MNXR63885_i (EC 2.4.1.1), encoded by MetaCyc_GI5C_292_MONOMER or MetaCyc_GI5C_2130_MONOMER.
- ADP + alpha-D-glucose <=> ADP-D-glucose + alpha-D-glucose in the intracellular. MNXR61972_i (EC 2.4.1.21), encoded by MetaCyc_GI5C_2129_MONOMER.
- alpha-D-glucose <=> starch in the intracellular. MNXR63373_i (EC 2.4.1.18), encoded by MetaCyc_GI5C_2126_MONOMER.
- starch + H2O <=> a large-branched glucan in the intracellular. MNXR22478_i (EC 3.2.1.1), encoded by MetaCyc_GI5C_271_MONOMER or MetaCyc_GI5C_289_MONOMER or MetaCyc_GI5C_2229_MONOMER or MetaCyc_GI5C_2465_MONOMER or MetaCyc_GI5C_2484_MONOMER.
- a large-branched glucan + H2O <=> a long-linear glucan in the intracellular. MNXR22479_i (EC 3.2.1.41), encoded by MetaCyc_GI5C_2067_MONOMER or MetaCyc_GI5C_2241_MONOMER.
- H2O + a long-linear glucan <=> a short glucan in the intracellular. MNXR22480_i (EC 3.2.1.1), encoded by MetaCyc_GI5C_271_MONOMER or MetaCyc_GI5C_289_MONOMER or MetaCyc_GI5C_2229_MONOMER or MetaCyc_GI5C_2465_MONOMER or MetaCyc_GI5C_2484_MONOMER.
- a long-linear glucan + phosphate <=> a long-linear glucan + alpha-D-glucose 1-phosphate(2-) in the intracellular. MNXR37629_i (EC 2.4.1.1), encoded by MetaCyc_GI5C_292_MONOMER or MetaCyc_GI5C_2130_MONOMER.
- alpha-D-glucose 1-phosphate(2-) <=> a debranched limit dextrin + phosphate in the intracellular. MNXR37839_i (EC 2.4.1.1), encoded by MetaCyc_GI5C_292_MONOMER or MetaCyc_GI5C_2130_MONOMER.
- beta-D-glucose + a debranched limit dextrin <=> a limit dextrin with short branches + H2O in the intracellular. MNXR19762_i (EC 3.2.1.33), no gene assigned.
- limit dextrin <=> a limit dextrin with short branches in the intracellular. MNXR63669_i (EC 2.4.1.25), no gene assigned.
- H2O + limit dextrin <=> alpha-maltotetraose + a debranched limit dextrin in the intracellular. MNXR63884_i (EC 3.2.1.33), encoded by MetaCyc_GI5C_2067_MONOMER.
- beta-D-glucose + alpha-maltotetraose <=> alpha-maltotriose + beta-maltose in the intracellular. MNXR39730_i (EC 2.4.1.25), no gene assigned.
- H2O + pullulans <=> alpha-maltotriose in the intracellular. MNXR59098_i (EC 3.2.1.135, 3.2.1.41, 3.2.1.54), encoded by MetaCyc_GI5C_2067_MONOMER or MetaCyc_GI5C_2241_MONOMER.
- alpha-maltotriose + alpha-D-glucose 1-phosphate(2-) <=> alpha-maltotetraose + phosphate in the intracellular. MNXR39737_i (EC 2.4.1.1), encoded by MetaCyc_GI5C_292_MONOMER or MetaCyc_GI5C_2130_MONOMER.
- alpha-maltotetraose + alpha-D-glucose 1-phosphate(2-) <=> glycogen + phosphate in the intracellular. MNXR37145_i (EC 2.4.1.1), encoded by MetaCyc_GI5C_292_MONOMER or MetaCyc_GI5C_2130_MONOMER.
- limit dextrin + alpha-D-glucose 1-phosphate(2-) <=> glycogen + phosphate in the intracellular. MNXR61973_i (EC 2.4.1.1), encoded by MetaCyc_GI5C_292_MONOMER or MetaCyc_GI5C_2130_MONOMER.